Organism: Pheucticus melanocephalus. Proteins placed by automatic annotation (unreviewed entries).

Other members. Genes: Th_1 (PHEMEL_R10318, A0A7K7D858)

Pathway: dopamine biosynthesis (catecholamine biosynthesis) in Pheucticus melanocephalus.
